Mureine biosynthesis in Sedimentibacter zth1

Genome GCF_017352195.1 (Tissierellia); 11 of 11 orthologous groups present.

- MurA, UDP-N-acetylglucosamine enolpyruvyl transferase (COG0766; EC 2.5.1.7): JYG23_RS01420 (WP_207236681.1, 420 aa), JYG23_RS09635 (WP_207235466.1, 418 aa), JYG23_RS10020 (WP_207235538.1, 418 aa)
  phosphoenolpyruvate + UDP-N-acetyl-alpha-D-glucosamine = UDP-N-acetyl-3-O-(1-carboxyvinyl)-alpha-D-glucosamine + phosphate
- MurB, UDP-N-acetylmuramate dehydrogenase (COG0812; 1.3.1.98): JYG23_RS11595 (WP_207235829.1, 307 aa)
  UDP-N-acetyl-alpha-D-muramate + NADP(+) = UDP-N-acetyl-3-O-(1-carboxyvinyl)-alpha-D-glucosamine + NADPH + H(+)
- MurC, UDP-N-acetylmuramate-alanine ligase (COG0773; EC 6.3.2.8): JYG23_RS06395 (WP_207237657.1, 449 aa)
  UDP-N-acetyl-alpha-D-muramate + L-alanine + ATP = UDP-N-acetyl-alpha-D-muramoyl-L-alanine + ADP + phosphate + H(+)
- MurD, UDP-N-acetylmuramoylalanine-D-glutamate ligase (COG0771; EC 6.3.2.9): JYG23_RS01405 (WP_242631609.1, 453 aa)
  UDP-N-acetyl-alpha-D-muramoyl-L-alanine + D-glutamate + ATP = UDP-N-acetyl-alpha-D-muramoyl-L-alanyl-D-glutamate + ADP + phosphate + H(+)
- MurE, UDP-N-acetylmuramyl tripeptide synthase (COG0769; EC 6.3.2.13): JYG23_RS01395 (WP_207236677.1, 494 aa)
  UDP-N-acetyl-alpha-D-muramoyl-L-alanyl-D-glutamate + meso-2,6-diaminopimelate + ATP = UDP-N-acetyl-alpha-D-muramoyl-L-alanyl-gamma-D-glutamyl-meso-2,6-diaminopimelate + ADP + phosphate + H(+)
- MurF, UDP-N-acetylmuramyl pentapeptide synthase (COG0770; EC 6.3.2.10): JYG23_RS01925 (WP_207236773.1, 546 aa), JYG23_RS10720 (WP_207235669.1, 458 aa)
  UDP-N-acetyl-alpha-D-muramoyl-L-alanyl-gamma-D-glutamyl-L-lysine + D-alanyl-D-alanine + ATP = UDP-N-acetyl-alpha-D-muramoyl-L-alanyl-gamma-D-glutamyl-L-lysyl-D-alanyl-D-alanine + ADP + phosphate + H(+)
- Rfe, UDP-N-acetylmuramyl pentapeptide phosphotransferase/UDP-N-acetylglucosamine-1-phosphate transferase (COG0472; EC 2.7.8.13): JYG23_RS01400 (WP_207236678.1, 325 aa), JYG23_RS10170 (WP_207235567.1, 342 aa)
  UDP-N-acetyl-alpha-D-muramoyl-L-alanyl-gamma-D-glutamyl-L-lysyl-D-alanyl-D-alanine + di-trans,octa-cis-undecaprenyl phosphate = Mur2Ac(oyl-L-Ala-gamma-D-Glu-L-Lys-D-Ala-D-Ala)-di-trans,octa-cis-undecaprenyl diphosphate + UMP
- MurG, UDP-N-acetylglucosamine:LPS N-acetylglucosamine transferase (COG0707; EC 2.4.1.227): JYG23_RS01415 (WP_207236680.1, 370 aa), JYG23_RS11680 (WP_207235846.1, 372 aa), JYG23_RS14600 (WP_207236407.1, 376 aa)
  Mur2Ac(oyl-L-Ala-gamma-D-Glu-L-Lys-D-Ala-D-Ala)-di-trans,octa-cis-undecaprenyl diphosphate + UDP-N-acetyl-alpha-D-glucosamine = beta-D-GlcNAc-(1->4)-Mur2Ac(oyl-L-Ala-gamma-D-Glu-L-Lys-D-Ala-D-Ala)-di-trans,octa-cis-undecaprenyl diphosphate + UDP + H(+)
- MurI, Glutamate racemase (COG0796; EC 5.1.1.3): JYG23_RS14225 (WP_207236338.1, 258 aa)
  L-glutamate = D-glutamate
- DdlA, D-alanine-D-alanine ligase (COG1181; EC 6.3.2.4): JYG23_RS01930 (WP_207236774.1, 385 aa), JYG23_RS10725 (WP_207235670.1, 354 aa)
  2 D-alanine + ATP = D-alanyl-D-alanine + ADP + phosphate + H(+)
- Alr, Alanine racemase (COG0787; EC 5.1.1.1): JYG23_RS10695 (WP_207235664.1, 378 aa)
  L-alanine = D-alanine
